Pathway: Mannose type O-glycan biosynthesis - Arthrobacter caoxuetaonis
KEGG pathway acao00515
Organism: Arthrobacter caoxuetaonis (Prokaryotes > Bacteria > Actinomycetota > Arthrobacter)
Derived from the reference map by orthology, which does not show that the pathway is active here.
Class: Metabolism > Glycan biosynthesis and metabolism

Biosynthesis of mammalian O-mannosyl glycans is initiated by the transfer of mannose from mannose-P-Dol to serine or threonine residue, followed by extensions with N-acetylglucosamine (GlcNAc) and galactose (Gal) to generate core M1, M2 and M3 glycans. Core M1 and M2 glycans can then be further attached by fucose residues, sialic acid terminals and sulfatded glucuroinc acid terminals. Core M3 glycan is involved in the synthesis of alpha-dystroglycan, a heavily glycosylated protein found in muscle and brain tissues. Core M3 glycan contains a tandem repeat of ribitol 5-phosphate (Rbo5P) and -alpha3-GlcA-beta3-Xyl- repeating structures. Defects of genes encoding core glycans and modified core M3 glycans are associated with various congenital diseases, such as muscular dystrophies caused by reduced O-mannosylation of alpha-dystroglycan in skeletal muscles.

Reactions
* Dolichyl phosphate D-mannose + [Protein]-L-serine => (Man)1 (Ser/Thr)1. Dolichyl phosphate D-mannose + [Protein]-L-serine <=> Dolichyl phosphate + G13027 (R07620, EC 2.4.1.109). Catalysed by dolichyl-phosphate-mannose-protein mannosyltransferase: NF551_04815.
